A KEGG organism pathway
Organism: Aedoeadaptatus ivorii (Prokaryotes > Bacteria > other Bacillota > Aedoeadaptatus)
Projected from a reference pathway through KEGG orthologs, so not all of it need apply to this organism.

## Reactions
* Acetoacetyl-CoA => Acetyl-CoA. 2 Acetyl-CoA <=> CoA + Acetoacetyl-CoA (R00238, EC 2.3.1.9). Catalysed by acetyl-CoA C-acetyltransferase: thlA (NCTC13079_01505).
* 4-Trimethylammoniobutanal => 4-Trimethylammoniobutanoate. 4-Trimethylammoniobutanal + NAD+ + H2O <=> 4-Trimethylammoniobutanoate + NADH + H+ (R03283, EC 1.2.1.3). Catalysed by aldehyde dehydrogenase (NAD+): NCTC13079_00017.

Name of this pathway: Lysine degradation - Aedoeadaptatus ivorii
KEGG pathway piv00310
Class: Metabolism > Amino acid metabolism
